pyruvate fermentation to lactate

Organism: Bacillus subtilis 168
Source: BsubCyc 2.6
This pathway was predicted computationally in this organism.

Identifier: PWY-5481
Pathway class: Fermentation of Pyruvate
Part of: homolactic fermentation
Evidence: computational

Reaction steps:
1. H+ + NADH + pyruvate => NAD+ + (S)-lactate (EC 1.1.1.27; L-LACTATE-DEHYDROGENASE-RXN)
   enzyme: L-lactate dehydrogenase, encoded by ldh (BSU03050)

Genes (1): lctE
